UDP-alpha-D-glucuronate biosynthesis in Jeotgalibaca dankookensis

Class: Nucleotide-sugar biosynthesis. Proteins placed by automatic annotation (unreviewed entries).

Sub-pathway: UDP-alpha-D-glucuronate from UDP-alpha-D-glucose
Step 1 of 1: UDP-glucose 6-dehydrogenase (EC 1.1.1.22). Genes: ugd (BW727_100251, A0A1S6IMB4)
  UDP-alpha-D-glucose + 2 NAD(+) + H2O = UDP-alpha-D-glucuronate + 2 NADH + 3 H(+) [RHEA:23596]
